L-lysine biosynthesis via AAA pathway in Pyrobaculum aerophilum str. IM2

Class: Amino-acid biosynthesis. Proteins placed by automatic annotation (unreviewed entries).

Sub-pathway: L-alpha-aminoadipate from 2-oxoglutarate
Step 1 of 5: homocitrate synthase (EC 2.3.3.14). Genes: PAE1986 (Q8ZW39)
  acetyl-CoA + 2-oxoglutarate + H2O = (2R)-homocitrate + CoA + H(+) [RHEA:12929]
